Organism: Zostera marina
Source: MapMan bin assignment (PLAZA 5.0)

Genes assigned to this bin (1):
- Zosma05g30640

MapMan bin: Lipid metabolism > sphingolipid biosynthesis > ceramide kinase
Identifier: 5.4.13
Parent bin: Lipid metabolism > sphingolipid biosynthesis
